Pathway: Galactose metabolism - Dermabacter vaginalis
KEGG pathway dva00052
Organism: Dermabacter vaginalis (Prokaryotes > Bacteria > Actinomycetota > Dermabacter)
Projected from a reference pathway through KEGG orthologs, so not all of it need apply to this organism.
Only part of this genome's gene assignments is listed here.
Class: Metabolism > Carbohydrate metabolism

## UDP-Galf biosynthesis, UDP-Glc => UDP-Galf (module M01004, complete in this genome)
1. UDP-glucose <=> UDP-alpha-D-galactose (R00291, EC 5.1.3.2). Catalysed by UDP-glucose 4-epimerase: DAD186_17170, DAD186_17550.
2. UDP-alpha-D-galactose <=> UDP-alpha-D-galactofuranose (R00505, EC 5.4.99.9). Catalysed by UDP-galactopyranose mutase: DAD186_15230.

## Galactose degradation, Leloir pathway, galactose => alpha-D-glucose-1P (module M00632, partly present)
1. D-Galactose <=> alpha-D-Galactose (R10619, EC 5.1.3.3). Catalysed by aldose 1-epimerase: DAD186_08730.
2. alpha-D-Galactose => alpha-D-Galactose 1-phosphate. ATP + alpha-D-Galactose <=> ADP + alpha-D-Galactose 1-phosphate (R01092, EC 2.7.1.6). Catalysed by galactokinase: DAD186_04740, DAD186_04940.
3. alpha-D-Galactose 1-phosphate + UDP-glucose <=> UDP-alpha-D-galactose + D-Glucose 1-phosphate. Reaction R00955.
4. UDP-alpha-D-galactose <=> UDP-glucose. Reaction R00291 (DAD186_17170, DAD186_17550), as in step 1 of module M01004.

## Further reactions
- D-Tagatose 6-phosphate <=> D-Tagatose 1,6-bisphosphate. D-Tagatose 6-phosphate + ATP <=> D-Tagatose 1,6-bisphosphate + ADP (R03236, EC 2.7.1.11). Catalysed by ATP-dependent phosphofructokinase / diphosphate-dependent phosphofructokinase: DAD186_07010.
- Galactitol => Galactitol 1-phosphate. Galactitol + Protein N(pi)-phospho-L-histidine <=> Galactitol 1-phosphate + Protein histidine (R05570, EC 2.7.1.200). Catalysed by galactitol PTS system EIIB component: DAD186_17540.
- Lactose => alpha-D-Glucose + D-Galactose. Lactose + H2O <=> alpha-D-Glucose + D-Galactose (R01678, EC 3.2.1.23). Catalysed by beta-galactosidase: DAD186_17920.
- alpha-D-Glucose <=> alpha-D-Glucose 6-phosphate. ATP + alpha-D-Glucose <=> ADP + alpha-D-Glucose 6-phosphate (R01786, EC 2.7.1.2). Catalysed by glucokinase: DAD186_19910.
- Galactan => D-Galactose. Galactan + H2O <=> D-Galactose + Galactan (R01105, EC 3.2.1.23). Catalysed by beta-galactosidase: DAD186_17920.
- alpha-D-Galactosyl-(1->3)-1D-myo-inositol <=> D-Galactose + myo-Inositol. alpha-D-Galactosyl-(1->3)-1D-myo-inositol + H2O <=> myo-Inositol + D-Galactose (R01194, EC 3.2.1.22). Catalysed by alpha-galactosidase: DAD186_02750.
- Raffinose => Sucrose. Raffinose + H2O <=> D-Galactose + Sucrose (R01103, EC 3.2.1.22). Catalysed by alpha-galactosidase: DAD186_02750.
- Sucrose => D-Glucose + D-Fructose. Sucrose + H2O <=> D-Fructose + D-Glucose (R00801, EC 3.2.1.10, 3.2.1.20, 3.2.1.26). Catalysed by oligo-1,6-glucosidase: DAD186_00800; alpha-glucosidase: DAD186_03360, DAD186_08170, DAD186_08180; beta-fructofuranosidase: DAD186_01020.
- Raffinose => Melibiose. Raffinose + H2O <=> Melibiose + D-Fructose (R02410, EC 3.2.1.26). Catalysed by beta-fructofuranosidase: DAD186_01020.
- Melibiose => D-Galactose + D-Glucose. Melibiose + H2O <=> D-Galactose + D-Glucose (R01101, EC 3.2.1.22). Catalysed by alpha-galactosidase: DAD186_02750.
- Stachyose => D-Galactose + Raffinose. Stachyose + H2O <=> Raffinose + D-Galactose (R03634, EC 3.2.1.22). Catalysed by alpha-galactosidase: DAD186_02750.
- Stachyose => D-Gal alpha 1->6D-Gal alpha 1->6D-Glucose. Stachyose + H2O <=> D-Gal alpha 1->6D-Gal alpha 1->6D-Glucose + D-Fructose (R03635, EC 3.2.1.26). Catalysed by beta-fructofuranosidase: DAD186_01020.
- D-Gal alpha 1->6D-Gal alpha 1->6D-Glucose => Melibiose + D-Galactose. D-Gal alpha 1->6D-Gal alpha 1->6D-Glucose + H2O <=> D-Galactose + Melibiose (R05549, EC 3.2.1.22). Catalysed by alpha-galactosidase: DAD186_02750.
- D-Glucose 1-phosphate <=> UDP-glucose. UTP + D-Glucose 1-phosphate <=> Diphosphate + UDP-glucose (R00289, EC 2.7.7.9). Catalysed by UTP--glucose-1-phosphate uridylyltransferase: DAD186_09650.
- D-Glucose 1-phosphate <=> alpha-D-Glucose 6-phosphate (R00959, EC 5.4.2.2). Catalysed by phosphoglucomutase: DAD186_02680.
- 3-beta-D-Galactosyl-sn-glycerol <=> Glycerol + D-Galactose. 3-beta-D-Galactosyl-sn-glycerol + H2O <=> D-Galactose + Glycerol (R01104, EC 3.2.1.22). Catalysed by alpha-galactosidase: DAD186_02750.
- Epimelibiose <=> D-Mannose + D-Galactose. Epimelibiose + H2O <=> D-Mannose + D-Galactose (R01329, EC 3.2.1.22). Catalysed by alpha-galactosidase: DAD186_02750.
- Melibiitol <=> D-Sorbitol + D-Galactose. Melibiitol + H2O <=> D-Sorbitol + D-Galactose (R02926, EC 3.2.1.22). Catalysed by alpha-galactosidase: DAD186_02750.

## Modules complete in this genome
- UDP-Galf biosynthesis, UDP-Glc => UDP-Galf (M01004)
